EMBL GEMs Desulfamplus magnetovallimortis: Folate biosynthesis
Organism: Desulfamplus magnetovallimortis
3 reactions and 2 genes.
The model file names no subsystems; reactions are grouped by the subsystem or pathway that their identifiers have in BiGG, VMH, KEGG or MetaCyc, so a group may be only a fragment of its pathway.

reaction | equation | compartment | EC | gene rule | PMID
Dihydroneopterin aldolase | Dihydroneopterin → Glycolaldehyde + 2 Amino 4 hydroxy 6 hydroxymethyl 7 8 dihydropteridine | cytosol | - | WP_080799744.1 | -
Dihydropteroate synthase | 4-Aminobenzoate + 2 Amino 4 hydroxy 6 hydroxymethyl 7 8 dihydropteridine → Dihydropteroate + H2O | cytosol | - | WP_080804183.1 | -
PABB | Chorismate + Ammonium → 4-amino-4-deoxychorismate + H2O | cytosol | 2.6.1.85 | - | -

Genes: WP_080799744.1, WP_080804183.1